Organism: Mus musculus (translated from human by orthology)

Regulation collected from pathway and interaction resources:
Signalling regulators without a cited paper, each activates [this gene product]: Acsm3 [Cui2007, Wang]
Cebpa (CCAAT/enhancer-binding protein alpha) regulates transcription of [this gene product] [PAZAR, ReMap, DoRothEA confidence B; PMID 20219941]
Ctcf (Transcriptional repressor CTCF) regulates transcription of [this gene product] [PAZAR, ReMap, DoRothEA confidence B; PMID 21795385]
E2f1 (Transcription factor E2F1) regulates transcription of [this gene product] [PAZAR, ReMap, DoRothEA confidence B; PMID 21310950]
Esr1 (Estrogen receptor) regulates transcription of [this gene product] [HTRIdb, PAZAR, ReMap, DoRothEA confidence B; PMID 18414489]
Esr2 (Estrogen receptor beta) regulates transcription of [this gene product] [PAZAR; PMID 21235772]
Ets1 (Protein C-ets-1) regulates transcription of [this gene product] [PAZAR, ReMap, DoRothEA confidence B; PMID 20019798]
Foxp3 (Forkhead box protein P3) regulates transcription of [this gene product] [HTRIdb; PMID 20554955]
Gata2 (Endothelial transcription factor GATA-2) regulates transcription of [this gene product] [PAZAR, ReMap, DoRothEA confidence B; PMID 21808000]
Hif1a (Hypoxia-inducible factor 1-alpha) regulates transcription of [this gene product] [PAZAR, ReMap, DoRothEA confidence B; PMID 21447827]
Hnf4a (Hepatocyte nuclear factor 4-alpha) regulates transcription of [this gene product] [PAZAR, ReMap, DoRothEA confidence B; PMID 21646355]
Mitf (Microphthalmia-associated transcription factor) regulates transcription of [this gene product] [ARACNe-GTEx, PAZAR, ReMap, DoRothEA confidence B; PMID 21258399]
Smarca4 (SWI/SNF-related matrix-associated actin-dependent regulator of chromatin subfamily A member 4) regulates transcription of [this gene product] [PAZAR; PMID 19505939]
Tal1 (T-cell acute lymphocytic leukemia protein 1 homolog) regulates transcription of [this gene product] [PAZAR, ReMap, DoRothEA confidence B; PMID 21795385]
Binding partners, no direction known: Alg13 [HPRD, SPIKE; PMID 16713569, 17145710]; Cbfa2t2 [HPRD, SPIKE; PMID 16713569]; Ecm1 [HPRD, SPIKE; PMID 16713569]; Efemp1 [HPRD, SPIKE; PMID 16713569]; Efemp2 [HPRD, SPIKE; PMID 16713569]; Glt28d2 [HPRD, SPIKE; PMID 16713569, 17145710]; Hdac1 [BioGRID, HINT; PMID 17150957, 23752268, 26496610, 33961781]; Krtap4-2 [HPRD, SPIKE; PMID 16713569]; Krtap4-24 [HPRD, SPIKE; PMID 16713569]; Krtap4-25 [HPRD, SPIKE; PMID 16713569]; Krtap4-7 [HPRD, SPIKE; PMID 16713569]; Plscr1 [HPRD, SPIKE; PMID 16713569]; Prrc2a [HPRD, SPIKE; PMID 16713569]; Psma3 [HPRD, SPIKE; PMID 16713569]; Rbfox2 [HPRD, SPIKE; PMID 16713569]; Trip6 [HPRD, SPIKE; PMID 11782456, 16713569]; Zmynd8 [HPRD, SPIKE; PMID 16713569]

Target: Rere
Identifier: Q80TZ9
Protein name: Arginine-glutamic acid dipeptide repeats protein